Organism: Aspergillus fumigatiaffinis. Proteins placed by automatic annotation (unreviewed entries).

Sub-pathway: L-alpha-aminoadipate from 2-oxoglutarate
Step 1 of 5: homocitrate synthase (EC 2.3.3.14). Genes: CNMCM6805_000094 (A0A8H4GYL4)
  acetyl-CoA + 2-oxoglutarate + H2O = (2R)-homocitrate + CoA + H(+) [RHEA:12929]
Step 3 of 5: homoaconitate hydratase (EC 4.2.1.36). Genes: CNMCM6805_010189 (A0A8H4M0A4)
  (2R,3S)-homoisocitrate = cis-homoaconitate + H2O [RHEA:15485]

Sub-pathway: L-lysine from L-alpha-aminoadipate (fungal route)
Step 1 of 3: L-2-aminoadipate reductase (EC 1.2.1.95); L-aminoadipate-semialdehyde dehydrogenase (EC 1.2.1.31). Genes: CNMCM6805_005649 (A0A8H4MD54)
  (S)-2-amino-6-oxohexanoate + AMP + diphosphate + NADP(+) = L-2-aminoadipate + NADPH + ATP + H(+) [RHEA:46936]
  (S)-2-amino-6-oxohexanoate + NADP(+) + H2O = L-2-aminoadipate + NADPH + 2 H(+) [RHEA:12304]
  (S)-2-amino-6-oxohexanoate + NAD(+) + H2O = L-2-aminoadipate + NADH + 2 H(+) [RHEA:12308]
Step 3 of 3: saccharopine dehydrogenase (NAD(+), L-lysine-forming) (EC 1.5.1.7). Genes: CNMCM6805_005725 (A0A8H4H2N7)
  L-saccharopine + NAD(+) + H2O = L-lysine + 2-oxoglutarate + NADH + H(+) [RHEA:12440]

Pathway: L-lysine biosynthesis via AAA pathway (amino-acid biosynthesis) in Aspergillus fumigatiaffinis.
